Organism: Pan troglodytes

Receptors in cell-cell communication lists:
CD4 (T-cell surface glycoprotein CD4): listed by ConnectomeDB2025; inferred from the human pair; PMID 1574119

Ligand: PATR-DQB1